Phenylalanine metabolism - Megalopta genalis
KEGG pathway mgen00360
Organism: Megalopta genalis (Eukaryotes > Animals > Insects > Hymenoptera)
Projected from a reference pathway through KEGG orthologs, so not all of it need apply to this organism.
Class: Metabolism > Amino acid metabolism

Reactions
- Phenylpyruvate <=> L-Phenylalanine. L-Phenylalanine + 2-Oxoglutarate <=> Phenylpyruvate + L-Glutamate (R00694, EC 2.6.1.1, 2.6.1.5). Catalysed by tyrosine aminotransferase: Tat (117227924); aspartate aminotransferase, cytoplasmic: Got1 (117219728); aspartate aminotransferase, mitochondrial: Got2 (117224696).
- Phenylpyruvate => 2-Hydroxyphenylacetate. Phenylpyruvate + Oxygen <=> 2-Hydroxyphenylacetate + CO2 (R01372, EC 1.13.11.27). Catalysed by 4-hydroxyphenylpyruvate dioxygenase: Hpd (117218135).
- Phenylacetaldehyde <=> Phenylacetic acid. Phenylacetaldehyde + NAD+ + H2O <=> Phenylacetic acid + NADH + H+ (R02536, EC 1.2.1.5). Catalysed by aldehyde dehydrogenase (NAD(P)+): Aldh-III (117217575).
- Phenylacetaldehyde <=> Phenylacetic acid. Phenylacetaldehyde + NADP+ + H2O <=> Phenylacetic acid + NADPH + H+ (R02537, EC 1.2.1.5). Catalysed by aldehyde dehydrogenase (NAD(P)+): Aldh-III.
- L-Phenylalanine => Phenethylamine. L-Phenylalanine <=> Phenethylamine + CO2 (R00699, EC 4.1.1.28). Catalysed by aromatic-L-amino-acid/L-tryptophan decarboxylase: 117223241.
- L-Phenylalanine => L-Tyrosine. Tetrahydrobiopterin + L-Phenylalanine + Oxygen <=> Dihydrobiopterin + L-Tyrosine + H2O (R01795, EC 1.14.16.1). Catalysed by phenylalanine-4-hydroxylase: Hn (117221101).
